Cell wall organisation > lignin > monolignol biosynthesis
Sorghum bicolor, MapMan bin assignment (PLAZA 5.0)

Identifier: 21.6.1
Parent bin: Cell wall organisation > lignin
Child terms with annotated genes: Cell wall organisation > lignin > monolignol biosynthesis > hydroxycinnamoyl-CoA:quinate/shikimate O-hydroxycinnamoyltransferase (HCT) (2); Cell wall organisation > lignin > monolignol biosynthesis > Cyt-P450 hydroxylase electron supply (3); Cell wall organisation > lignin > monolignol biosynthesis > p-coumaroyl shikimate/quinate 3'-hydroxylase (C3'H) (2); Cell wall organisation > lignin > monolignol biosynthesis > caffeoyl-CoA 3-O-methyltransferase (CCoA-OMT) (5); Cell wall organisation > lignin > monolignol biosynthesis > cinnamoyl-CoA reductase (CCR) (6); Cell wall organisation > lignin > monolignol biosynthesis > ferulate 5-hydroxylase (F5H) (3); Cell wall organisation > lignin > monolignol biosynthesis > caffeic acid O-methyltransferase (COMT) (1); Cell wall organisation > lignin > monolignol biosynthesis > cinnamyl-alcohol dehydrogenase (1); Cell wall organisation > lignin > monolignol biosynthesis > Cyt-P450 hydroxylase scaffold protein (MSBP) (6)

Cell wall organisation > lignin > monolignol biosynthesis > hydroxycinnamoyl-CoA:quinate/shikimate O-hydroxycinnamoyltransferase (HCT) (2):
- LOC8075889 (hydroxycinnamoyltransferase 1)
- LOC8059672 (hydroxycinnamoyltransferase 2)

Cell wall organisation > lignin > monolignol biosynthesis > Cyt-P450 hydroxylase electron supply (3):
LOC8068503, LOC8057875, LOC8077255

Cell wall organisation > lignin > monolignol biosynthesis > p-coumaroyl shikimate/quinate 3'-hydroxylase (C3'H) (2):
LOC8077042, LOC8082405

Cell wall organisation > lignin > monolignol biosynthesis > caffeoyl-CoA 3-O-methyltransferase (CCoA-OMT) (5):
LOC8055220, LOC8063763, LOC8067017, LOC8070884, Sobic.007G218500

Cell wall organisation > lignin > monolignol biosynthesis > cinnamoyl-CoA reductase (CCR) (6):
LOC8056422, LOC8056423, LOC8063428, LOC8076207, LOC8077848, LOC8079406

Cell wall organisation > lignin > monolignol biosynthesis > ferulate 5-hydroxylase (F5H) (3):
LOC8057164 LOC8065856 LOC8086393

Cell wall organisation > lignin > monolignol biosynthesis > caffeic acid O-methyltransferase (COMT) (1):
- LOC8069622 (caffeic acid 3-O-methyltransferase)

Cell wall organisation > lignin > monolignol biosynthesis > cinnamyl-alcohol dehydrogenase (1):
- LOC110434683 (probable cinnamyl alcohol dehydrogenase)

Cell wall organisation > lignin > monolignol biosynthesis > Cyt-P450 hydroxylase scaffold protein (MSBP) (6):
- LOC8081976 (probable steroid-binding protein 3)
- LOC8067084 (membrane steroid-binding protein 2)
- LOC8067085 (membrane steroid-binding protein 1)
- LOC8054226 (membrane-associated progesterone-binding protein 4)
- LOC8055908 (membrane steroid-binding protein 2)
- LOC8075181 (membrane steroid-binding protein 1)
